Starch and sucrose metabolism in Polaribacter vadi LPB0003
Subsystem of EMBL GEMs Polaribacter vadi LPB0003, a genome-scale metabolic model of Polaribacter vadi LPB0003. It holds 3 reactions and 4 genes.
The model file names no subsystems; reactions are grouped by the subsystem or pathway that their identifiers have in BiGG, VMH, KEGG or MetaCyc, so a group may be only a fragment of its pathway.

- H2O + Cellobiose -> 2 D-Glucose in the cytosol. Beta-glucosidase (EC 3.2.1.74), encoded by WP_065318444.1.
- H2O + Maltose -> 2 D-Glucose in the cytosol. Alpha glucosidase (EC 3.2.1.20), encoded by WP_065317718.1 or WP_065318461.1.
- Maltose + Phosphate -> D-Glucose + Beta D Glucose 1 phosphate in the cytosol. Maltose phosphorylase (EC 2.4.1.8), encoded by WP_065318462.1.